AGORA2 Veillonella magna DSM 19857: Biotin metabolism
Organism: Veillonella magna DSM 19857
5 reactions and 5 genes.

1. 8-amino-7-oxononanoate synthase (AOXSr), EC 2.3.1.47
   L-alanine + H+ + Pimeloyl-CoA ⇌ 8-Amino-7-oxononanoate + CO2 + CoA  (cytosol)
   Genes: G344_RS0102610

2. adenosylmethionine-8-amino-7-oxononanoate transaminase (AMAOTr), EC 2.6.1.62
   8-Amino-7-oxononanoate + S-Adenosyl-L-methionine ⇌ S-Adenosyl-4-methylthio-2-oxobutanoate + 7,8-Diaminononanoate  (cytosol)
   Genes: G344_RS0106810

3. dethiobiotin synthase (DBTS), EC 6.3.3.3
   ATP + CO2 + 7,8-Diaminononanoate → ADP + Dethiobiotin + 3 H+ + phosphate  (cytosol)
   Genes: G344_RS0106815

4. Biotin synthase (BTS4), EC 2.8.1.6
   S-Adenosyl-L-methionine + Dethiobiotin + Sulfur → Biotin + 5-Deoxyadenosine + H+ + L-methionine  (cytosol)
   Genes: G344_RS0106240

5. biotin-carboxyl-carrier-protein:carbon-dioxide ligase (ADP-forming) (BTNCLi)
   Holocarboxylase (biotin covalent bound to Lys residue of apoC) + ATP + Bicarbonate → ADP + Carboxybiotin-carboxyl-carrier protein + H+ + phosphate  (cytosol)
   Genes: unknown genes and G344_RS0103600 and unknown gene

Genes: G344_RS0106810, G344_RS0102610, G344_RS0103600, G344_RS0106240, G344_RS0106815